Clusters of the STRING functional association network
Organism: Oryza barthii

Mixed, incl. Mediator-associated protein 2, plant, and Small subunit of serine palmitoyltransferase-like: A0A0D3ELZ1, A0A0D3EMP9, A0A0D3EV93, A0A0D3FJQ4, A0A0D3FY04, A0A0D3FYW4, A0A0D3G303, A0A0D3G6S0, A0A0D3H6A8, A0A0D3HNJ8
Mixed, incl. Small subunit of serine palmitoyltransferase-like, and Barwin domain: A0A0D3EV93, A0A0D3FY04, A0A0D3G303, A0A0D3H6A8, A0A0D3HNJ8
Mixed, incl. Barwin domain, and Protein of unknown function DUF4079: A0A0D3EW59, A0A0D3FDJ7, A0A0D3H081, A0A0D3HNJ9, A0A0D3HNK2, A0A0D3HVV2
Mixed, incl. Coenzyme A catabolic process, and Protein CELLULOSE SYNTHASE INTERACTIVE 1/2/3: A0A0D3EXE9, A0A0D3FHC1, A0A0D3FM51, A0A0D3G9M0, A0A0D3GC18, A0A0D3HDU3, A0A0D3HE45, A0A0D3HIZ6, A0A0D3HJ02, A0A0D3HNK8
Mixed, incl. Barwin domain, and Coenzyme A catabolic process: A0A0D3FHC1, A0A0D3GC18, A0A0D3HDU3, A0A0D3HE45, A0A0D3HNK8
Protein CELLULOSE SYNTHASE INTERACTIVE 1/2/3, and Coenzyme A catabolic process: A0A0D3EXE9, A0A0D3FM51, A0A0D3G9M0, A0A0D3HIZ6, A0A0D3HJ02
Mixed, incl. Protein of unknown function DUF4666, and Regulation of TP53 Degradation: A0A0D3EP32, A0A0D3EWT9, A0A0D3F5G4, A0A0D3G243, A0A0D3G3T9, A0A0D3G9W3, A0A0D3GAC4, A0A0D3GG30, A0A0D3GIE7, A0A0D3GKU5, A0A0D3GVI6, A0A0D3GX69, A0A0D3GZT1, A0A0D3H4E3, A0A0D3H4F6, A0A0D3HBG7, A0A0D3HUQ0
Mixed, incl. Protein of unknown function DUF4666, and Regulation of TP53 Degradation: A0A0D3EP32, A0A0D3EWT9, A0A0D3F5G4, A0A0D3G243, A0A0D3G3T9, A0A0D3G9W3, A0A0D3GG30, A0A0D3GIE7, A0A0D3GVI6, A0A0D3GX69, A0A0D3HUQ0
Mixed, incl. Protein of unknown function DUF4666, and Proton/oligopeptide cotransporters: A0A0D3EP32, A0A0D3EWT9, A0A0D3F5G4, A0A0D3G3T9, A0A0D3GX69, A0A0D3HUQ0
Mixed, incl. Anaerobic respiration, and At3g27210-like: A0A0D3EN27, A0A0D3F2Q9, A0A0D3FKU1, A0A0D3FS94, A0A0D3FUD4, A0A0D3FV01, A0A0D3G720, A0A0D3GHY4, A0A0D3GLF6, A0A0D3H6P3, A0A0D3H7G8, A0A0D3HB40, A0A0D3HI94, A0A0D3HNA8, A0A0D3HRF6
Mixed, incl. At3g27210-like, and Late embryogenesis abundant protein: A0A0D3EN27, A0A0D3F2Q9, A0A0D3FS94, A0A0D3FUD4, A0A0D3FV01, A0A0D3G720, A0A0D3GLF6, A0A0D3H6P3, A0A0D3H7G8, A0A0D3HI94
Mostly uncharacterized, incl. WPP domain-interacting protein 1/2/3, and SOUL heme-binding protein: A0A0D3ERC6, A0A0D3EWC7, A0A0D3FDL0, A0A0D3FF91, A0A0D3FHM3, A0A0D3FN76, A0A0D3G8D7, A0A0D3GD70, A0A0D3GEA6, A0A0D3GID3, A0A0D3GKB2, A0A0D3H858
Mixed, incl. Protein OCTOPUS-like, and Protein serine/threonine/tyrosine kinase activity: A0A0D3ERC6, A0A0D3FDL0, A0A0D3FF91, A0A0D3G8D7, A0A0D3GD70, A0A0D3GEA6
Mixed, incl. Ndr family, and Protein CHUP1-like: A0A0D3EKK5, A0A0D3F0U5, A0A0D3FGB9, A0A0D3FH95, A0A0D3HIY6
Mixed, incl. At3g27210-like, and Late embryogenesis abundant protein: A0A0D3EN27, A0A0D3FUD4, A0A0D3FV01, A0A0D3GLF6, A0A0D3H7G8
Mostly uncharacterized, incl. Arabinogalactan peptide, and Zinc-ribbon: A0A0D3EPD2, A0A0D3F1A8, A0A0D3F3C5, A0A0D3FJI0, A0A0D3FQJ7, A0A0D3GH69, A0A0D3GM04, A0A0D3GTK0, A0A0D3HET7, A0A0D3HH02, A0A0D3HSQ9
Mixed, incl. Arabinogalactan peptide, and Lysozyme-like domain superfamily: A0A0D3EPD2, A0A0D3F1A8, A0A0D3F3C5, A0A0D3FJI0, A0A0D3GTK0, A0A0D3HSQ9
Regulation of alternative mRNA splicing, via spliceosome, and K Homology domain, type 1: A0A0D3FC83, A0A0D3FW55, A0A0D3GUM9, A0A0D3GYW2, A0A0D3HI98
Mixed, incl. Protein of unknown function DUF1005, and Transcription factor LHW-like: A0A0D3EVW9, A0A0D3F8S7, A0A0D3FDV4, A0A0D3FPM1, A0A0D3H3N0
Mixed, incl. Gdt1 family, and Etioplast membrane: A0A0D3EYU8, A0A0D3F751, A0A0D3FCG9, A0A0D3FNS0, A0A0D3G0V2, A0A0D3GVP8, A0A0D3HH50, A0A0D3HHR4, A0A0D3HMU1, A0A0D3HQZ0
Mixed, incl. Etioplast membrane, and rRNA (guanine) methyltransferase activity: A0A0D3F751, A0A0D3FCG9, A0A0D3FNS0, A0A0D3G0V2, A0A0D3GVP8
Mixed, incl. GROWING PLUS-END TRACKING 1/2, and Coenzyme Q-binding protein COQ10, START domain: A0A0D3EN95, A0A0D3H762, A0A0D3H841, A0A0D3HH44, A0A0D3HVQ3
Mixed, incl. Trypsin-like peptidase domain: A0A0D3EQ15, A0A0D3FM26, A0A0D3H1V8, A0A0D3HGD8, A0A0D3HP25
CRAL-TRIO lipid binding domain, and Regulation of ketone biosynthetic process: A0A0D3EM29, A0A0D3EM31, A0A0D3ESY8, A0A0D3EWV7, A0A0D3EY43, A0A0D3EYM7, A0A0D3EZ47, A0A0D3F0B1, A0A0D3F0B3, A0A0D3F235, A0A0D3F3U3, A0A0D3F4D9, A0A0D3F4X7, A0A0D3F7Z0, A0A0D3F8P1, A0A0D3F9U6, A0A0D3FAJ8, A0A0D3FF57, A0A0D3FFJ1, A0A0D3FNF6, A0A0D3FNI1, A0A0D3FQH4, A0A0D3FQQ7, A0A0D3FRE5, A0A0D3FYW5, A0A0D3G1S7, A0A0D3G5A3, A0A0D3G6B8, A0A0D3G7Z1, A0A0D3GAE1, A0A0D3GII3, A0A0D3GJS8, A0A0D3GQK3, A0A0D3GXL2, A0A0D3GZ90, A0A0D3H1R2, A0A0D3H1V5, A0A0D3H496, A0A0D3H856, A0A0D3HCX2, A0A0D3HE58, A0A0D3HG39, A0A0D3HM61, A0A0D3HMF8, A0A0D3HST5, A0A0D3HWH0
CRAL-TRIO lipid binding domain: A0A0D3EM29, A0A0D3EM31, A0A0D3ESY8, A0A0D3EY43, A0A0D3EYM7, A0A0D3F0B3, A0A0D3F235, A0A0D3F3U3, A0A0D3F4D9, A0A0D3F7Z0, A0A0D3F8P1, A0A0D3F9U6, A0A0D3FAJ8, A0A0D3FFJ1, A0A0D3FNF6, A0A0D3FQH4, A0A0D3FQQ7, A0A0D3FRE5, A0A0D3FYW5, A0A0D3G5A3, A0A0D3G6B8, A0A0D3G7Z1, A0A0D3GAE1, A0A0D3GII3, A0A0D3GJS8, A0A0D3GQK3, A0A0D3GXL2, A0A0D3GZ90, A0A0D3H1R2, A0A0D3H1V5, A0A0D3H496, A0A0D3H856, A0A0D3HCX2, A0A0D3HM61
CRAL-TRIO lipid binding domain: A0A0D3EM29, A0A0D3EM31, A0A0D3ESY8, A0A0D3EY43, A0A0D3EYM7, A0A0D3F235, A0A0D3F4D9, A0A0D3F8P1, A0A0D3F9U6, A0A0D3FAJ8, A0A0D3FFJ1, A0A0D3FNF6, A0A0D3FQQ7, A0A0D3FRE5, A0A0D3FYW5, A0A0D3G5A3, A0A0D3G6B8, A0A0D3G7Z1, A0A0D3GII3, A0A0D3GJS8, A0A0D3GQK3, A0A0D3GXL2, A0A0D3GZ90, A0A0D3H1R2, A0A0D3H496, A0A0D3H856, A0A0D3HM61
CRAL-TRIO lipid binding domain: A0A0D3EM29, A0A0D3EM31, A0A0D3EY43, A0A0D3EYM7, A0A0D3F235, A0A0D3F4D9, A0A0D3F8P1, A0A0D3F9U6, A0A0D3FAJ8, A0A0D3FFJ1, A0A0D3FQQ7, A0A0D3FRE5, A0A0D3FYW5, A0A0D3G5A3, A0A0D3G6B8, A0A0D3G7Z1, A0A0D3GII3, A0A0D3GJS8, A0A0D3GQK3, A0A0D3GXL2, A0A0D3H1R2, A0A0D3H496
CRAL-TRIO lipid binding domain: A0A0D3EM31, A0A0D3EY43, A0A0D3EYM7, A0A0D3F235, A0A0D3F4D9, A0A0D3F8P1, A0A0D3F9U6, A0A0D3FAJ8, A0A0D3FFJ1, A0A0D3FQQ7, A0A0D3FRE5, A0A0D3FYW5, A0A0D3G5A3, A0A0D3G6B8, A0A0D3GII3, A0A0D3GJS8, A0A0D3H496
CRAL-TRIO lipid binding domain: A0A0D3EY43, A0A0D3EYM7, A0A0D3F235, A0A0D3F4D9, A0A0D3F8P1, A0A0D3FFJ1, A0A0D3FQQ7, A0A0D3FRE5, A0A0D3FYW5, A0A0D3G6B8, A0A0D3GJS8
Domain in homologues of a S. cerevisiae phosphatidylinositol transfer protein (Sec14p): A0A0D3EY43, A0A0D3EYM7, A0A0D3F4D9, A0A0D3FQQ7, A0A0D3FRE5
Mixed, incl. Anaerobic respiration, and F-box-like: A0A0D3FKU1, A0A0D3GHY4, A0A0D3HB40, A0A0D3HNA8, A0A0D3HRF6
Regulation of ketone biosynthetic process, and CRAL/TRIO, N-terminal domain: A0A0D3F3U3, A0A0D3F7Z0, A0A0D3FQH4, A0A0D3GAE1, A0A0D3H1V5, A0A0D3HCX2
Mixed, incl. Peptidase M18, and Patellin: A0A0D3EWV7, A0A0D3EZ47, A0A0D3G1S7, A0A0D3HMF8, A0A0D3HST5, A0A0D3HWH0
Mixed, incl. La-type HTH domain, and Methylosome: A0A0D3EM45, A0A0D3EQ84, A0A0D3F276, A0A0D3F2I3, A0A0D3FG91, A0A0D3FK64, A0A0D3FKH4, A0A0D3GID5, A0A0D3GLA0, A0A0D3H2S0, A0A0D3H9Q1, A0A0D3HBL9, A0A0D3HK49, A0A0D3HR10, A0A0D3HSM3, A0A0D3HWS7
La-type HTH domain, and Methylosome: A0A0D3EM45, A0A0D3F276, A0A0D3FG91, A0A0D3FK64, A0A0D3FKH4, A0A0D3GID5, A0A0D3H2S0, A0A0D3HBL9, A0A0D3HK49, A0A0D3HSM3
Methylosome, and TGF-beta receptor signaling activates SMADs: A0A0D3EM45, A0A0D3F276, A0A0D3FG91, A0A0D3GID5, A0A0D3HBL9
Mixed, incl. ELMO domain, and Polysaccharide biosynthesis C-terminal domain: A0A0D3EQ84, A0A0D3F2I3, A0A0D3GLA0, A0A0D3H9Q1, A0A0D3HR10
Mostly uncharacterized, incl. Domain of unknown function DUF4057, and Jacalin-like lectin domain, plant: A0A0D3ENJ2, A0A0D3ET33, A0A0D3ETE6, A0A0D3ETM3, A0A0D3ETY4, A0A0D3EU86, A0A0D3EUG1, A0A0D3EXX8, A0A0D3EZJ5, A0A0D3F1M6, A0A0D3F5F8, A0A0D3F6R6, A0A0D3F7H4, A0A0D3F9Y8, A0A0D3FCM2, A0A0D3FF97, A0A0D3FFD5, A0A0D3FGC7, A0A0D3FGI2, A0A0D3FHB9, A0A0D3FJ97, A0A0D3FJI3, A0A0D3FL90, A0A0D3FMW0, A0A0D3FN14, A0A0D3FQL7, A0A0D3FRX0, A0A0D3FS67, A0A0D3FUP7, A0A0D3FWJ5, A0A0D3FZS3, A0A0D3G076, A0A0D3G088, A0A0D3G2A3, A0A0D3G7F1, A0A0D3G7M3, A0A0D3G8L0, A0A0D3GAB5, A0A0D3GEG2, A0A0D3GFJ0, A0A0D3GGN2, A0A0D3GJ21, A0A0D3GP13, A0A0D3GQ45, A0A0D3GRA3, A0A0D3GSU7, A0A0D3GTR6, A0A0D3GU53, A0A0D3GVY8, A0A0D3GZH8, A0A0D3H6S5, A0A0D3H742, A0A0D3H8N1, A0A0D3HGR7, A0A0D3HI85, A0A0D3HIA8, A0A0D3HM99, A0A0D3HRE4, A0A0D3HUH1, A0A0D3HUH6
Mostly uncharacterized, incl. Domain of unknown function DUF4057, and Jacalin-like lectin domain, plant: A0A0D3ENJ2, A0A0D3ET33, A0A0D3ETE6, A0A0D3ETM3, A0A0D3ETY4, A0A0D3EXX8, A0A0D3EZJ5, A0A0D3F1M6, A0A0D3F5F8, A0A0D3F6R6, A0A0D3F7H4, A0A0D3F9Y8, A0A0D3FCM2, A0A0D3FF97, A0A0D3FFD5, A0A0D3FGC7, A0A0D3FGI2, A0A0D3FHB9, A0A0D3FJ97, A0A0D3FJI3, A0A0D3FN14, A0A0D3FQL7, A0A0D3FRX0, A0A0D3FS67, A0A0D3FUP7, A0A0D3FWJ5, A0A0D3FZS3, A0A0D3G2A3, A0A0D3G7F1, A0A0D3G7M3, A0A0D3G8L0, A0A0D3GAB5, A0A0D3GEG2, A0A0D3GFJ0, A0A0D3GGN2, A0A0D3GJ21, A0A0D3GP13, A0A0D3GQ45, A0A0D3GRA3, A0A0D3GSU7, A0A0D3GTR6, A0A0D3GU53, A0A0D3GVY8, A0A0D3H6S5, A0A0D3H742, A0A0D3H8N1, A0A0D3HI85, A0A0D3HIA8, A0A0D3HM99, A0A0D3HRE4, A0A0D3HUH1, A0A0D3HUH6
Mixed, incl. Domain of unknown function DUF4057, and Jacalin-like lectin domain, plant: A0A0D3ET33, A0A0D3ETM3, A0A0D3EXX8, A0A0D3F5F8, A0A0D3F6R6, A0A0D3F7H4, A0A0D3F9Y8, A0A0D3FCM2, A0A0D3FF97, A0A0D3FFD5, A0A0D3FGI2, A0A0D3FHB9, A0A0D3FJ97, A0A0D3FJI3, A0A0D3FN14, A0A0D3FRX0, A0A0D3FWJ5, A0A0D3FZS3, A0A0D3G2A3, A0A0D3G8L0, A0A0D3GAB5, A0A0D3GEG2, A0A0D3GGN2, A0A0D3GP13, A0A0D3GQ45, A0A0D3GRA3, A0A0D3GSU7, A0A0D3GTR6, A0A0D3H6S5, A0A0D3H742, A0A0D3H8N1, A0A0D3HIA8, A0A0D3HUH1, A0A0D3HUH6
